Organism: Oryza meridionalis
Source: OmeridionalisCyc enzyme list, placed on PMN pathways by enzyme name (computationally predicted pathway/genome database)

Steps:
1. an acyl-[acyl-carrier protein] + H2O => a fatty acid + a soluble [acyl-carrier protein] + H+ (EC 3.1.2.14)
   enzyme: acyl-[acp] thioesterase, encoded by OMERI01G15480, OMERI07G04800, OMERI02G26050, OMERI02G26060, OMERI04G17470

Genes (5): OMERI01G15480, OMERI07G04800, OMERI02G26050, OMERI02G26060, OMERI04G17470

Pathway name: acyl-[acyl-carrier protein] thioesterase pathway

Identifier: PWY-5142
Synonyms: acyl-ACP thioesterase pathway; acyl-[acp] thioesterase pathway
Pathway class: Fatty Acid and Lipid Biosynthesis
Linked pathways: a fatty acid -> long-chain fatty acid activation
Evidence in the reference record: computational

Summary (from the reference record of this pathway):
Acyl-ACP thioesterase releases free fatty acids from Acyl-ACPs, synthesized from de novo fatty acid biosynthesis (see fatty acid elongation -- saturated). The reaction terminates fatty acid biosynthesis. In plants, fatty acid biosynthesis occurs in the plastid and thus requires plastid-localized acyl-ACP thioesterases. The main products of acyl-ACP thioesterase are oleate (C18:0) and to a lesser extent palmitate (C16:0) in the vegetative tissues of all plants. The released free fatty acids are re-esterified to coenzyme A in the plastid envelope and exported out of plastid. There are two isoforms of acyl-ACP thioesterase, FatA and FatB. Substrate specificity of these isoforms determines the chain length and level of saturated fatty acids in plants. The highest activity of FatA is with C18:1-ACP. FatA has very low activities towards other acyl-ACPs when compared with C18:1-ACP. FatB has highest activity with C16:0-ACP. It also has significant high activity with C18:1-ACP, followed by C18:0-ACP and C16:1-ACP. Kinetics studies of FatA and FatB indicate that their substrate specificities with different acyl-ACPs came from the Kcat values, rather than from Km. Km values of the two isoforms with different substrates are similar, in the micromolar order. Domain swapping of FatA and FatB indicates the N-terminus of the isoforms determines their substrate specificities[PMID 12061798]. For those plants which predominantly accumulate medium-chain length saturated fatty acids in seeds, they evolved with specialized FatB and/or FatA thioesterases[PMID 11337402]. For example, laurate (12:0) is the predominant seed oil in coconut. Correspondingly, the medium-chain specific acyl-ACP thioesterase activity was detected in coconut seeds.
